Membrane Lipid Metabolism in Flavobacterium akiainvivens IK 1
Subsystem of EMBL GEMs Flavobacterium akiainvivens IK 1, a genome-scale metabolic model of Flavobacterium akiainvivens IK 1. It holds 44 reactions and 22 genes.
The model file names no subsystems; reactions are grouped by the subsystem or pathway that their identifiers have in BiGG, VMH, KEGG or MetaCyc, so a group may be only a fragment of its pathway.

reaction | equation | compartment | EC | gene rule | PMID
ACACT5r: Acetyl-CoA C-acyltransferase (decanoyl-CoA) (r) | 3-Oxododecanoyl-CoA + CoA → Acetyl-CoA + Decanoyl-CoA (n-C10:0CoA) | cytosol | 2.3.1.9 | WP_054405996.1 or WP_054407678.1 | -
ACACT1r: Acetyl-CoA C-acetyltransferase | 2 Acetyl-CoA ⇌ Acetoacetyl-CoA + CoA | cytosol | 2.3.1.9 | WP_054405996.1 or WP_054406046.1 or WP_054407678.1 | -
HACD1: 3-hydroxyacyl-CoA dehydrogenase (acetoacetyl-CoA) | Acetoacetyl-CoA + H+ + NADH ⇌ (S)-3-Hydroxybutanoyl-CoA + NAD+ | cytosol | 1.1.1.35 | WP_054405978.1 | -
ECOAH1: 3-hydroxyacyl-CoA dehydratase (3-hydroxybutanoyl-CoA) | (S)-3-Hydroxybutanoyl-CoA ⇌ Crotonoyl-CoA + H2O | cytosol | 4.2.1.55 | WP_054408812.1 | -
ACOAD1f: Acyl-CoA dehydrogenase (butanoyl-CoA) | Butanoyl-CoA + FAD ⇌ Crotonoyl-CoA + FADH2 | cytosol | 1.3.99.3 | WP_054409256.1 | -
KAT1: 3-ketoacyl-CoA thiolase | Acetoacetyl-CoA + CoA → 2 Acetyl-CoA | cytosol | 2.3.1.9 | WP_054405996.1 | -
ACACT2r: Acetyl-CoA C-acyltransferase (butanoyl-CoA) (r) | Acetyl-CoA + Butanoyl-CoA ⇌ 3-Oxohexanoyl-CoA + CoA | cytosol | 2.3.1.9 | WP_054405996.1 or WP_054407678.1 | -
HACD2: 3-hydroxyacyl-CoA dehydrogenase (3-oxohexanoyl-CoA) | 3-Oxohexanoyl-CoA + H+ + NADH ⇌ (S)-3-Hydroxyhexanoyl-CoA + NAD+ | cytosol | 1.1.1.35 | WP_054405978.1 or WP_054407677.1 | -
ECOAH2: 3-hydroxyacyl-CoA dehydratase (3-hydroxyhexanoyl-CoA) | (S)-3-Hydroxyhexanoyl-CoA ⇌ H2O + Trans-Hex-2-enoyl-CoA | cytosol | 4.2.1.74 | WP_054408812.1 | -
ACOAD2f: Acyl-CoA dehydrogenase (hexanoyl-CoA) | FAD + Hexanoyl-CoA (n-C6:0CoA) ⇌ FADH2 + Trans-Hex-2-enoyl-CoA | cytosol | 1.3.99.3 | WP_054409256.1 | -
ACACT3r: Acetyl-CoA C-acyltransferase (hexanoyl-CoA) (r) | Acetyl-CoA + Hexanoyl-CoA (n-C6:0CoA) ⇌ 3-Oxooctanoyl-CoA + CoA | cytosol | 2.3.1.9 | WP_054405996.1 or WP_054407678.1 | -
HACD3: 3-hydroxyacyl-CoA dehydrogenase (3-oxooctanoyl-CoA) | 3-Oxooctanoyl-CoA + H+ + NADH ⇌ (S)-3-Hydroxyoctanoyl-CoA + NAD+ | cytosol | 1.1.1.35 | WP_054405978.1 or WP_054407677.1 | -
ECOAH3: 3-hydroxyacyl-CoA dehydratase (3-hydroxyoctanoyl-CoA) | (S)-3-Hydroxyoctanoyl-CoA ⇌ H2O + Trans-Oct-2-enoyl-CoA | cytosol | 4.2.1.74 | WP_054408812.1 | -
ACOAD3f: Acyl-CoA dehydrogenase (octanoyl-CoA) | FAD + Octanoyl-CoA (n-C8:0CoA) ⇌ FADH2 + Trans-Oct-2-enoyl-CoA | cytosol | 1.3.99.3 | WP_054409256.1 | -
HACD3i: 3-hydroxyacyl-CoA dehydrogenase (3-oxooctanoyl-CoA) | (S)-3-Hydroxyoctanoyl-CoA + NAD+ → 3-Oxooctanoyl-CoA + H+ + NADH | cytosol | 1.1.1.35 | - | -
ACACT4r: Acetyl-CoA C-acyltransferase (octanoyl-CoA) (r) | Acetyl-CoA + Octanoyl-CoA (n-C8:0CoA) ⇌ 3-Oxodecanoyl-CoA + CoA | cytosol | 2.3.1.9 | WP_054405996.1 or WP_054407678.1 | -
HACD4: 3-hydroxyacyl-CoA dehydrogenase (3-oxodecanoyl-CoA) | 3-Oxodecanoyl-CoA + H+ + NADH ⇌ (S)-3-Hydroxydecanoyl-CoA + NAD+ | cytosol | 1.1.1.35 | WP_054405978.1 or WP_054407677.1 | -
ECOAH4: 3-hydroxyacyl-CoA dehydratase (3-hydroxydecanoyl-CoA) | (S)-3-Hydroxydecanoyl-CoA ⇌ Trans-Dec-2-enoyl-CoA + H2O | cytosol | 4.2.1.74 | WP_054408812.1 | -
ACOAD4f: Acyl-CoA dehydrogenase (decanoyl-CoA) | Decanoyl-CoA (n-C10:0CoA) + FAD ⇌ Trans-Dec-2-enoyl-CoA + FADH2 | cytosol | 1.3.99.3 | WP_054409256.1 | -
ACACT6r: Acetyl-CoA C-acyltransferase (dodecanoyl-CoA) (r) | Acetyl-CoA + Dodecanoyl-CoA (n-C12:0CoA) ⇌ 3-Oxotetradecanoyl-CoA + CoA | cytosol | 2.3.1.9 | WP_054405996.1 or WP_054407678.1 | -
HACD6: 3-hydroxyacyl-CoA dehydrogenase (3-oxotetradecanoyl-CoA) | 3-Oxotetradecanoyl-CoA + H+ + NADH ⇌ (S)-3-Hydroxytetradecanoyl-CoA + NAD+ | cytosol | 1.1.1.35 | WP_054405978.1 or WP_054407677.1 | -
ECOAH6: 3-hydroxyacyl-CoA dehydratase (3-hydroxytetradecanoyl-CoA) | (S)-3-Hydroxytetradecanoyl-CoA ⇌ H2O + Trans-Tetradec-2-enoyl-CoA | cytosol | 4.2.1.74 | WP_054408812.1 | -
ACOAD6f: Acyl-CoA dehydrogenase (tetradecanoyl-CoA) | FAD + Tetradecanoyl-CoA (n-C14:0CoA) ⇌ FADH2 + Trans-Tetradec-2-enoyl-CoA | cytosol | 1.3.99.3 | WP_054409256.1 | -
CTECOAI6: 3-cis-2-trans-enoyl-CoA isomerase | Tetradecenoyl-CoA (n-C14:1CoA) ⇌ Trans-Tetradec-2-enoyl-CoA | cytosol | 5.3.3.8 | WP_054408812.1 | -
ACACT7r: Acetyl-CoA C-acyltransferase (tetradecanoyl-CoA) (r) | Acetyl-CoA + Tetradecanoyl-CoA (n-C14:0CoA) ⇌ 3-Oxohexadecanoyl-CoA + CoA | cytosol | 2.3.1.9 | WP_054405996.1 or WP_054407678.1 | -
HACD7: 3-hydroxyacyl-CoA dehydrogenase (3-oxohexadecanoyl-CoA) | 3-Oxohexadecanoyl-CoA + H+ + NADH ⇌ (S)-3-Hydroxyhexadecanoyl-CoA + NAD+ | cytosol | 1.1.1.35 | WP_054405978.1 or WP_054407677.1 | -
ECOAH7: 3-hydroxyacyl-CoA dehydratase (3-hydroxyhexadecanoyl-CoA) | (S)-3-Hydroxyhexadecanoyl-CoA ⇌ H2O + Trans-Hexadec-2-enoyl-CoA | cytosol | 4.2.1.74 | WP_054408812.1 | -
ACOAD7f: Acyl-CoA dehydrogenase (hexadecanoyl-CoA) | FAD + Palmitoyl-CoA (n-C16:0CoA) ⇌ FADH2 + Trans-Hexadec-2-enoyl-CoA | cytosol | 1.3.99.3 | WP_054409256.1 | -
CTECOAI7: 3-cis-2-trans-enoyl-CoA isomerase | Hexadecenoyl-CoA (n-C16:1CoA) ⇌ Trans-Hexadec-2-enoyl-CoA | cytosol | 5.3.3.8 | WP_054408812.1 | -
ACACT8r: Acetyl-CoA acyltransferase (hexadecanoyl-CoA), (r) | 3-Oxooctadecanoyl-CoA + CoA ⇌ Acetyl-CoA + Palmitoyl-CoA (n-C16:0CoA) | cytosol | - | WP_054405996.1 | -
ACCOAC: Acetyl-CoA carboxylase | Acetyl-CoA + ATP + Bicarbonate → ADP + H+ + Malonyl-CoA + Phosphate | cytosol | 6.4.1.2 | WP_054408982.1 and WP_054408983.1 and WP_054409442.1 and WP_054409770.1 | -
MCOATA: Malonyl-CoA-ACP transacylase | Acyl carrier protein + Malonyl-CoA ⇌ CoA + Malonyl-[acyl-carrier protein] | cytosol | 2.3.1.86 | WP_054408178.1 | -
KAS14: Beta-ketoacyl-ACP synthase | Acetyl-ACP + H+ + Malonyl-[acyl-carrier protein] → Acyl carrier protein + Acetoacetyl-ACP + CO2 | cytosol | 2.3.1.86 | WP_054408418.1 or WP_054408984.1 or WP_054409354.1 or (WP_054408418.1 and WP_054409340.1) | -
ACOATA: Acetyl-CoA ACP transacylase | Acyl carrier protein + Acetyl-CoA ⇌ Acetyl-ACP + CoA | cytosol | 2.3.1.86 | WP_054407546.1 or WP_054408418.1 or WP_054408984.1 or WP_054409340.1 or WP_054409354.1 or (WP_014166687.1 and WP_054407546.1) | -
KAS15: Beta-ketoacyl-ACP synthase (2) | Acetyl-CoA + H+ + Malonyl-[acyl-carrier protein] → Acetoacetyl-ACP + CO2 + CoA | cytosol | 2.3.1.180 | WP_054407546.1 or WP_054408418.1 or WP_054408984.1 or WP_054409354.1 or (WP_054408418.1 and WP_054409340.1) | -
KAS16: 3-hydroxy-myristoyl-ACP synthesis | Dodecanoyl-ACP (n-C12:0ACP) + 2 H+ + Malonyl-[acyl-carrier protein] + NADPH → (R)-3-Hydroxytetradecanoyl-[acyl-carrier protein] + Acyl carrier protein + CO2 + NADP+ | cytosol | - | (WP_054406695.1 and WP_054408418.1) or (WP_054406988.1 and WP_054408418.1 and WP_054409340.1) or (WP_054407380.1 and WP_054408418.1 and WP_054409340.1) or (WP_054407848.1 and WP_054408418.1 and WP_054409340.1) | -
MACPD: Malonyl-ACP decarboxylase | H+ + Malonyl-[acyl-carrier protein] → Acetyl-ACP + CO2 | cytosol | 4.1.1.87 | WP_054408418.1 or WP_054408984.1 or WP_054409354.1 | -
ACOAD5f: Acyl-CoA dehydrogenase (dodecanoyl-CoA) | Dodecanoyl-CoA (n-C12:0CoA) + FAD → Trans-Dodec-2-enoyl-CoA + FADH2 | cytosol | 1.3.99.3 | WP_054409256.1 | -
ECOAH5: 3-hydroxyacyl-CoA dehydratase (3-hydroxydodecanoyl-CoA) | (S)-3-Hydroxydodecanoyl-CoA ⇌ Trans-Dodec-2-enoyl-CoA + H2O | cytosol | 4.2.1.74 | WP_054408812.1 | -
ACOAD8f: Acyl-CoA dehydrogenase (octadecanoyl-CoA) | FAD + Stearoyl-CoA (n-C18:0CoA) ⇌ FADH2 + Trans-Octadec-2-enoyl-CoA | cytosol | - | WP_054409256.1 | -
CTECOAI8: 3-cis-2-trans-enoyl-CoA isomerase | Octadecenoyl-CoA (n-C18:1CoA) ⇌ Trans-Octadec-2-enoyl-CoA | cytosol | 5.3.3.8 | WP_054408812.1 | -
ECOAH8: 3-hydroxyacyl-CoA dehydratase (3-hydroxyoctadecanoyl-CoA) | (S)-3-Hydroxyoctadecanoyl-CoA ⇌ H2O + Trans-Octadec-2-enoyl-CoA | cytosol | 4.2.1.134 | WP_054408812.1 | -
HACD5: 3-hydroxyacyl-CoA dehydrogenase (3-oxododecanoyl-CoA) | 3-Oxododecanoyl-CoA + H+ + NADH ⇌ (S)-3-Hydroxydodecanoyl-CoA + NAD+ | cytosol | 1.1.1.35 | WP_054405978.1 or WP_054407677.1 | -
HACD8: 3-hydroxyacyl-CoA dehydrogenase (3-oxooctadecanoyl-CoA), peroxisomal | 3-Oxooctadecanoyl-CoA + H+ + NADH ⇌ (S)-3-Hydroxyoctadecanoyl-CoA + NAD+ | cytosol | 1.1.1.35 | WP_054405978.1 | -